Chromatin organisation > post-translational histone modification > histone acetylation > NuA4 histone acetyltransferase complex > TINTIN module > component EAF7
Gossypium hirsutum, MapMan bin assignment (PLAZA 5.0)

Identifier: 12.3.1.1.3.1
Parent bin: Chromatin organisation > post-translational histone modification > histone acetylation > NuA4 histone acetyltransferase complex > TINTIN module

Genes assigned to this bin (2):
- Gohir.A13G081800
- Gohir.D13G081600
